Organism: Mus musculus
Source: Rat Genome Database disease ontology annotations
Evidence codes: ISO sequence orthology

Genes annotated directly (5):
- Cftr (CF transmembrane conductance regulator): ISO from ClinVar PMID:11186891
- Ddx3y (DEAD box helicase 3, Y-linked): ISO from CTD
- Gm15013 (predicted gene 15013): ISO from CTD
- Kdm5d (lysine demethylase 5D): ISO from CTD
- Usp9y (ubiquitin specific peptidase 9, Y chromosome): ISO from CTD; ISO from OMIM; ISO from ClinVar PMID:25741868

Disease: Y-linked spermatogenic failure 2
A spermatogenic failure that is characterized by nonobstroctive azoospermia or oligozoospermia that has material basis in interstitial deletions on the Yq11.221 chromosomal region.
Identifier: DOID:0070187
Synonyms: HYPOSPERMATOGENESIS, NONOBSTRUCTIVE, Y-LINKED; nonobstructive azoospermia, Y-linked; nonobstructive spermatogenic failure, Y-linked; SPGFY2; Y-linked nonobstructive oligospermia; Y-linked nonobstructive oligozoospermia
Parent terms: is a Y-linked monogenic disease; is a spermatogenic failure
